MapMan bin: Cell cycle organisation > DNA replication > elongation > single-stranded-DNA binding RPA complex
Species: Musa acuminata
Database: MapMan bin assignment (PLAZA 5.0)
Identifier: 13.2.3.5
Parent bin: Cell cycle organisation > DNA replication > elongation
Child terms with annotated genes: Cell cycle organisation > DNA replication > elongation > single-stranded-DNA binding RPA complex > component RPA1 (4); Cell cycle organisation > DNA replication > elongation > single-stranded-DNA binding RPA complex > component RPA2 (3); Cell cycle organisation > DNA replication > elongation > single-stranded-DNA binding RPA complex > component RPA3 (1)

Cell cycle organisation > DNA replication > elongation > single-stranded-DNA binding RPA complex > component RPA1 (4):
Ma09_g03920, Ma09_g27980, Ma04_g14340, Ma06_g35210

Cell cycle organisation > DNA replication > elongation > single-stranded-DNA binding RPA complex > component RPA2 (3):
Ma02_g01410, Ma03_g04970, Ma10_g08030

Cell cycle organisation > DNA replication > elongation > single-stranded-DNA binding RPA complex > component RPA3 (1):
Ma00_g02630
